Organism: Vulcaniibacterium tengchongense. Proteins placed by automatic annotation (unreviewed entries).

Sub-pathway: protoheme from protoporphyrin-IX
Step 1 of 1: protoporphyrin ferrochelatase (EC 4.98.1.1); coproporphyrin ferrochelatase (EC 4.99.1.9). Genes: hemH (EDC50_2041, A0A3N4VKC9)
  heme b + 2 H(+) = protoporphyrin IX + Fe(2+) [RHEA:22584]
  Fe-coproporphyrin III + 2 H(+) = coproporphyrin III + Fe(2+) [RHEA:49572]

Not placed at a step:
Other members. Genes: EDC50_2060 (A0A3N4VC87)

Pathway: protoheme biosynthesis (porphyrin-containing compound metabolism) in Vulcaniibacterium tengchongense.
